MapMan bin: Amino acid metabolism > degradation > branched-chain amino acid > valine > methylmalonate-semialdehyde dehydrogenase
Species: Malus domestica
Database: MapMan bin assignment (PLAZA 5.0)
Identifier: 4.2.7.6.2
Parent bin: Amino acid metabolism > degradation > branched-chain amino acid > valine

Genes assigned to this bin (2):
- MD15G1309700
- MD09G1234200
